Carbon fixation in photosynthetic organisms in Plasmodium vivax (strain Salvador I)
Subsystem of Path2Models BMID000000140658, a genome-scale metabolic model of Plasmodium vivax (strain Salvador I). It holds 11 reactions and 10 genes.
The model assigns no subsystems; reactions are grouped by the KEGG pathway of their KEGG reaction, so a group may be only a fragment of its pathway. Arrows are two-way because the pipeline did not curate directions.

- D-fructofuranose 1,6-bisphosphate(4-) ⇌ D-glyceraldehyde 3-phosphate + glycerone phosphate in the intracellular. D-fructose-1,6-bisphosphate D-glyceraldehyde-3-phosphate-lyase (glycerone-phosphate-forming) (EC 4.1.2.13), encoded by PVX_118255.
- glycerone phosphate ⇌ D-glyceraldehyde 3-phosphate in the intracellular. D-glyceraldehyde-3-phosphate aldose-ketose-isomerase (EC 5.3.1.1), encoded by PVX_095295 or PVX_118495.
- sedoheptulose 7-phosphate(2-) + D-glyceraldehyde 3-phosphate ⇌ D-xylulose 5-phosphate(2-) + D-ribose 5-phosphate in the intracellular. Sedoheptulose-7-phosphate:D-glyceraldehyde-3-phosphate glycolaldehyde transferase (EC 2.2.1.1), encoded by PVX_113675.
- D-ribulose 5-phosphate(2-) ⇌ D-ribose 5-phosphate in the intracellular. D-ribose-5-phosphate aldose-ketose-isomerase (EC 5.3.1.20, 5.3.1.6), encoded by PVX_080515.
- D-xylulose 5-phosphate(2-) ⇌ D-ribulose 5-phosphate(2-) in the intracellular. D-Ribulose-5-phosphate 3-epimerase (EC 5.1.3.1), encoded by PVX_123635.
- D-xylulose 5-phosphate(2-) + D-erythrose 4-phosphate(2-) ⇌ D-glyceraldehyde 3-phosphate + beta-D-fructofuranose 6-phosphate(2-) in the intracellular. D-Fructose 6-phosphate:D-glyceraldehyde-3-phosphate glycolaldehyde transferase (EC 2.2.1.1), encoded by PVX_113675.
- H2O + D-fructofuranose 1,6-bisphosphate(4-) ⇌ beta-D-fructofuranose 6-phosphate(2-) + phosphate in the intracellular. D-Fructose-1,6-bisphosphate 1-phosphohydrolase (EC 3.1.3.11), encoded by PVX_099200.
- D-erythrose 4-phosphate(2-) + glycerone phosphate ⇌ sedoheptulose 1,7-bisphosphate(4-) in the intracellular. Sedoheptulose 1,7-bisphosphate D-glyceraldehyde-3-phosphate-lyase (EC 4.1.2.-, 4.1.2.13), encoded by PVX_118255.
- 3-phosphonato-D-glyceroyl phosphate(4-) + ADP ⇌ 3-phospho-D-glycerate + ATP in the intracellular. ATP:3-phospho-D-glycerate 1-phosphotransferase (EC 2.7.2.3), encoded by PVX_099535.
- CO(2) + ADP + phosphoenolpyruvate ⇌ ATP + oxaloacetate in the intracellular. ATP:oxaloacetate carboxy-lyase (transphosphorylating;phosphoenolpyruvate-forming) (EC 4.1.1.49), encoded by PVX_083035 or PVX_085200.
- H(+) + oxaloacetate + phosphate ⇌ CO(2) + H2O + phosphoenolpyruvate in the intracellular. phosphate:oxaloacetate carboxy-lyase (adding phosphate;phosphoenolpyruvate-forming) (EC 4.1.1.31), encoded by PVX_085200 or PVX_083035.